Organism: Thiocapsa marina 5811. Proteins placed by automatic annotation (unreviewed entries).

Sub-pathway: UDP from UMP (UMPK route)
Step 1 of 1: UMP kinase (EC 2.7.4.22). Genes: pyrH (ThimaDRAFT_2157, F9UAI7)
  UMP + ATP = UDP + ADP [RHEA:24400]

Sub-pathway: CTP from UDP
Step 2 of 2: CTP synthase (glutamine hydrolyzing) (EC 6.3.4.2). Genes: pyrG (ThimaDRAFT_2308, F9UBK6)
  UTP + L-glutamine + ATP + H2O = CTP + L-glutamate + ADP + phosphate + 2 H(+) [RHEA:26426]
  UTP + NH4(+) + ATP = CTP + ADP + phosphate + 2 H(+) [RHEA:16597]
  L-glutamine + H2O = L-glutamate + NH4(+) [RHEA:15889]

Pathway: CTP biosynthesis via de novo pathway (pyrimidine metabolism) in Thiocapsa marina 5811.
